Organism: Cetobacterium somerae CS2105-BJ, genome GCF_022430525.1 (Fusobacteriota); 4 of 9 orthologous groups of one pathway present.

- PncB, Nicotinate phosphoribosyltransferase (COG1488; EC 6.3.4.21): MKD34_RS05475 (WP_240218610.1, 502 aa)
- NadD, Nicotinate mononucleotide adenylyltransferase (COG1057; EC 2.7.7.18): MKD34_RS05345 (WP_240218589.1, 188 aa)
- NadE, NAD+ synthase (COG0171; EC 6.3.1.5): MKD34_RS07925 (WP_240218974.1, 274 aa)
- PncC, Nicotinamide mononucleotide deamidase (COG1546; EC 3.5.1.42): MKD34_RS08200 (WP_240219022.1, 401 aa)
Not found in this genome: NadB (COG0029), NadA (COG0379), NadC (COG0157), NadR (COG1056), NadR3 (COG3172)

Pathway or system: NAD biosynthesis.
